Polypeptide chain elongation in Legionella oakridgensis ATCC 33761 = DSM 21215

Class: Protein biosynthesis. Proteins placed by automatic annotation (unreviewed entries).

Other members. Genes: efp (Loa_00351, W0B7V6)
